Photosynthesis > photophosphorylation > photosystem II > assembly > assembly factor (HCF243)
Elaeis guineensis, MapMan bin assignment (PLAZA 5.0)

Identifier: 1.1.1.3.6
Parent bin: Photosynthesis > photophosphorylation > photosystem II > assembly

Genes assigned to this bin (3):
- p5.00_sc00001_p0518
- p5.00_sc00065_p0040
- p5.00_sc00213_p0036
